# RNA biosynthesis > RNA polymerase II-dependent transcription > transcription co-activation > TFIId complex > component TAF4

Organism: Secale cereale
Source: MapMan bin assignment (PLAZA 5.0)

Genes assigned to this bin (2):
- GWHGASIY019755
- GWHGASIY032304

Identifier: 15.3.4.2.4
Parent bin: RNA biosynthesis > RNA polymerase II-dependent transcription > transcription co-activation > TFIId complex
